# Aradu.C0RFP targets (part 2 of 2)

Organism: Arachis duranensis
Source: PlantRegMap
Method: promoter motif matches that lie in conserved elements or pass the FunTFBS conservation filter

Targets with a motif in a conserved element, continued:
Aradu.BY9EX, Aradu.C07R4, Aradu.C0CIB, Aradu.C0RFP, Aradu.C0S2I, Aradu.C1HUG, Aradu.C1KJF, Aradu.C2FSZ, Aradu.C31L4, Aradu.C46M1, Aradu.C4ADH, Aradu.C4I5E, Aradu.C4I83, Aradu.C4L3X, Aradu.C4T59, Aradu.C5DEX, Aradu.C5KI2, Aradu.C5T1Q, Aradu.C6S8Z, Aradu.C6W6J, Aradu.C7MQ0, Aradu.C7Q05, Aradu.C8KKZ, Aradu.C8NLV, Aradu.C90G3,
Aradu.C9H0X, Aradu.CA0F7, Aradu.CA28J, Aradu.CA5TC, Aradu.CB7P9, Aradu.CC8V7, Aradu.CD8CJ, Aradu.CD8IH, Aradu.CE4WL, Aradu.CH4M9, Aradu.CHD0U, Aradu.CHP30, Aradu.CKV49, Aradu.CLD51, Aradu.CLG5D, Aradu.CLQ9M, Aradu.CLY7T, Aradu.CM87L, Aradu.CMM2K, Aradu.CP61L, Aradu.CQY86, Aradu.CR9NG, Aradu.CRR4Q, Aradu.CTE87, Aradu.CU1UG,
Aradu.CU6BX, Aradu.CU9HL, Aradu.CV1R5, Aradu.CW3NA, Aradu.CX437, Aradu.CX6BU, Aradu.CX99Z, Aradu.CXJ5P, Aradu.CYF2K, Aradu.CZ2CM, Aradu.D05FL, Aradu.D12DR, Aradu.D130L, Aradu.D18PX, Aradu.D1KQT, Aradu.D20L9, Aradu.D29PK, Aradu.D2NNJ, Aradu.D2VSM, Aradu.D31PP, Aradu.D36RX, Aradu.D38KW, Aradu.D3TMD, Aradu.D3UE4, Aradu.D4D3B,
Aradu.D4NM1, Aradu.D4PZ8, Aradu.D4TKI, Aradu.D4VWB, Aradu.D4WQD, Aradu.D4Z1U, Aradu.D6C0C, Aradu.D7H96, Aradu.D7PPK, Aradu.D7VDQ, Aradu.D87LJ, Aradu.D8HQK, Aradu.D938J, Aradu.D9FHA, Aradu.D9GPH, Aradu.D9QEL, Aradu.D9Z68, Aradu.DA6I6, Aradu.DB14S, Aradu.DB4LT, Aradu.DB6FV, Aradu.DC3ML, Aradu.DD0FB, Aradu.DDJ08, Aradu.DDK47,
Aradu.DDS3T, Aradu.DF397, Aradu.DF84I, Aradu.DF8LC, Aradu.DF8UA, Aradu.DFC4J, Aradu.DFG4H, Aradu.DG3NU, Aradu.DGG35, Aradu.DGR2N, Aradu.DH7CT, Aradu.DHI4B, Aradu.DHS4B, Aradu.DI7FZ, Aradu.DJ62L, Aradu.DJE7L, Aradu.DL0TN, Aradu.DL5AX, Aradu.DM0CN, Aradu.DM4CY, Aradu.DMH0V, Aradu.DMZ1C, Aradu.DN3DB, Aradu.DNJ06, Aradu.DP0L6,
Aradu.DP4NA, Aradu.DPF9Q, Aradu.DS0VG, Aradu.DSK8P, Aradu.DT9DS, Aradu.DU2BS, Aradu.DU4NH, Aradu.DU5UN, Aradu.DU7J6, Aradu.DUM67, Aradu.DV7BB, Aradu.DVE7S, Aradu.DVQ9A, Aradu.DVS28, Aradu.DWF95, Aradu.DY6W4, Aradu.DYE6Y, Aradu.DYU2E, Aradu.DZM1K, Aradu.E03YX, Aradu.E054S, Aradu.E0LF3, Aradu.E0ZXZ, Aradu.E14DK, Aradu.E1B6G,
Aradu.E1N4A, Aradu.E1NHL, Aradu.E1VP1, Aradu.E20QS, Aradu.E2SFM, Aradu.E2TQA, Aradu.E3FUV, Aradu.E3I48, Aradu.E3LII, Aradu.E52Z4, Aradu.E557A, Aradu.E5CXW, Aradu.E5D12, Aradu.E6JAQ, Aradu.E7055, Aradu.E79Y1, Aradu.E7FMG, Aradu.E8471, Aradu.E8YHH, Aradu.E90WK, Aradu.E9P6L, Aradu.EA8SP, Aradu.EAE80, Aradu.EB2XX, Aradu.EC406,
Aradu.EE3PD, Aradu.EE9QT, Aradu.EF37G, Aradu.EFH8P, Aradu.EG5ES, Aradu.EGV3U, Aradu.EH88U, Aradu.EH8VM, Aradu.EI58K, Aradu.EI8LI, Aradu.EI99W, Aradu.EIL53, Aradu.EJB44, Aradu.EL2SZ, Aradu.EM6Q0, Aradu.EN5VX, Aradu.EN9SZ, Aradu.EP5US, Aradu.EQK11, Aradu.ER1UN, Aradu.ES65V, Aradu.ES74T, Aradu.ESL9K, Aradu.ET2UI, Aradu.ET8VH,
Aradu.ETD4B, Aradu.EW29C, Aradu.EX283, Aradu.EX4JT, Aradu.EY4MD, Aradu.EYV3C, Aradu.EZ1AZ, Aradu.F03HL, Aradu.F0544, Aradu.F0ATM, Aradu.F1EEH, Aradu.F1FAC, Aradu.F283S, Aradu.F2F9W, Aradu.F2VIG, Aradu.F4UZI, Aradu.F4WHX, Aradu.F5NV3, Aradu.F5XX7, Aradu.F623P, Aradu.F6HJK, Aradu.F6Z4G, Aradu.F7FIW, Aradu.F7Z4Y, Aradu.F83KP,
Aradu.F8TG9, Aradu.F9AQV, Aradu.F9BNV, Aradu.F9SP6, Aradu.FA64P, Aradu.FAJ70, Aradu.FAV4Y, Aradu.FB002, Aradu.FB5A8, Aradu.FBK99, Aradu.FBS7H, Aradu.FD4R7, Aradu.FE38M, Aradu.FE6LE, Aradu.FF624, Aradu.FH0S1, Aradu.FH3GQ, Aradu.FHT7B, Aradu.FI2AB, Aradu.FIU9K, Aradu.FIX5U, Aradu.FJ2P6, Aradu.FJQ8M, Aradu.FKX6J, Aradu.FM6UE,
Aradu.FM7J6, Aradu.FN4CD, Aradu.FNZ6D, Aradu.FPU47, Aradu.FS1YY, Aradu.FT2HX, Aradu.FT8DK, Aradu.FTH70, Aradu.FTI95, Aradu.FTT59, Aradu.FU781, Aradu.FV1SH, Aradu.FWV05, Aradu.FX57K, Aradu.FXX43, Aradu.FY42A, Aradu.FY71B, Aradu.FYC2C, Aradu.FYR36, Aradu.FZ0TC, Aradu.FZ6D2, Aradu.G00RX, Aradu.G0E6T, Aradu.G0EI6, Aradu.G0YXP,
Aradu.G1834, Aradu.G1B6G, Aradu.G1ZKI, Aradu.G2EQN, Aradu.G2GUD, Aradu.G32SA, Aradu.G3D3F, Aradu.G3DHZ, Aradu.G3P0C, Aradu.G3XBG, Aradu.G4BPV, Aradu.G4HIE, Aradu.G4IUP, Aradu.G4KG6, Aradu.G4UPX, Aradu.G5BVI, Aradu.G5CNQ, Aradu.G5W2I, Aradu.G66T2, Aradu.G676K, Aradu.G67LK, Aradu.G6U9L, Aradu.G7120, Aradu.G7CKS, Aradu.G7IXU,
Aradu.G8281, Aradu.G88TS, Aradu.G8ICM, Aradu.G8KNY, Aradu.G8TH8, Aradu.G9MM5, Aradu.G9TPP, Aradu.G9WQT, Aradu.GA7X1, Aradu.GAK12, Aradu.GAR5M, Aradu.GB7Z4, Aradu.GC0ND, Aradu.GC1Z5, Aradu.GFK2Y, Aradu.GFT6J, Aradu.GFV86, Aradu.GG1IM, Aradu.GH8JP, Aradu.GHK20, Aradu.GHZ7R, Aradu.GIP2Q, Aradu.GJZ3I, Aradu.GMY4S, Aradu.GN0HP,
Aradu.GN0L8, Aradu.GQR5U, Aradu.GRU7L, Aradu.GS1LC, Aradu.GTY35, Aradu.GU21D, Aradu.GUH8G, Aradu.GV1SN, Aradu.GVV78, Aradu.GY08R, Aradu.GY0R3, Aradu.GZX2G, Aradu.H02UW, Aradu.H08HM, Aradu.H0LYU, Aradu.H19L1, Aradu.H1VDB, Aradu.H1YKK, Aradu.H2SP1, Aradu.H33JG, Aradu.H447Q, Aradu.H472S, Aradu.H4I9D, Aradu.H4JTY, Aradu.H4KIC,
Aradu.H4MY7, Aradu.H4WMZ, Aradu.H5024, Aradu.H5DQ1, Aradu.H5R3E, Aradu.H641H, Aradu.H6MJA, Aradu.H6PSY, Aradu.H6SBR, Aradu.H6U2A, Aradu.H6YZR, Aradu.H715D, Aradu.H7AQV, Aradu.H7VTY, Aradu.H8AL3, Aradu.H8T23, Aradu.H8XMU, Aradu.H9CAJ, Aradu.H9LWJ, Aradu.H9ZML, Aradu.HB0SB, Aradu.HB26F, Aradu.HC1U4, Aradu.HC4I0, Aradu.HC4TT,
Aradu.HD6HL, Aradu.HDL1J, Aradu.HDV4R, Aradu.HER1A, Aradu.HFY72, Aradu.HGI5P, Aradu.HH0H8, Aradu.HI33E, Aradu.HJ2Y0, Aradu.HJ4JY, Aradu.HJ587, Aradu.HJA4C, Aradu.HK0FS, Aradu.HK7DN, Aradu.HKL0U, Aradu.HKL1A, Aradu.HNN21, Aradu.HNS2U, Aradu.HP9LA, Aradu.HQ2V8, Aradu.HR4SC, Aradu.HSE9Z, Aradu.HT3CH, Aradu.HTQ6U, Aradu.HU0DB,
Aradu.HU29Z, Aradu.HU6GA, Aradu.HU8I6, Aradu.HVD76, Aradu.HVU05, Aradu.HW04R, Aradu.HW77V, Aradu.HX5L1, Aradu.HY9UB, Aradu.HYP1B, Aradu.I0EWD, Aradu.I0YKW, Aradu.I1DRB, Aradu.I1GS5, Aradu.I1JUP, Aradu.I1SW1, Aradu.I261M, Aradu.I2ZQ9, Aradu.I32PS, Aradu.I3UUC, Aradu.I47RX, Aradu.I4EMU, Aradu.I4H31, Aradu.I4HZE, Aradu.I4ITZ,
Aradu.I4J3Q, Aradu.I4XFR, Aradu.I55IG, Aradu.I59LJ, Aradu.I59PP, Aradu.I5AYE, Aradu.I5BGE, Aradu.I6169, Aradu.I68VQ, Aradu.I6GFF, Aradu.I6GSC, Aradu.I71PE, Aradu.I7259, Aradu.I72RE, Aradu.I76UL, Aradu.I7GWA, Aradu.I7V1B, Aradu.I82D5, Aradu.I82M4, Aradu.I8LN2, Aradu.I8M07, Aradu.I940M, Aradu.I9VUF, Aradu.IA3CK, Aradu.IA8RP,
Aradu.IAV7G, Aradu.ID2KD, Aradu.ID8H5, Aradu.IE6AW, Aradu.IEX64, Aradu.IF1JM, Aradu.IF8ID, Aradu.IFI3Q, Aradu.IG775, Aradu.IGK16, Aradu.IH9CV, Aradu.IHD5E, Aradu.IHZ0W, Aradu.II0SS, Aradu.IIT7E, Aradu.IJ0H9, Aradu.IJ5EP, Aradu.IJY76, Aradu.IM707, Aradu.IPN47, Aradu.IPV8P, Aradu.IS31N, Aradu.ISA5I, Aradu.ISE5Y, Aradu.ISN4P,
Aradu.ISV8J, Aradu.IT67P, Aradu.IU18H, Aradu.IU999, Aradu.IV48P, Aradu.IW3DF, Aradu.IW4HU, Aradu.IWK7R, Aradu.IX021, Aradu.IX9G9, Aradu.IY0H8, Aradu.IY5GM, Aradu.IYZ9W, Aradu.J0EZM, Aradu.J0I4L, Aradu.J0INY, Aradu.J0ZDG, Aradu.J11XP, Aradu.J1T4C, Aradu.J1T51, Aradu.J22W7, Aradu.J25NN, Aradu.J2BH0, Aradu.J2FQC, Aradu.J2IBJ,
Aradu.J2W1Q, Aradu.J35R4, Aradu.J364A, Aradu.J3J8L, Aradu.J41E5, Aradu.J4U39, Aradu.J5BIS, Aradu.J5EZU, Aradu.J5RA5, Aradu.J6I78, Aradu.J6ULT, Aradu.J7LHV, Aradu.J8ERK, Aradu.J8M5W, Aradu.J8XFK, Aradu.J9L3L, Aradu.JA996, Aradu.JB1F3, Aradu.JBD9G, Aradu.JBH10, Aradu.JBU5E, Aradu.JC0GV, Aradu.JF5TT, Aradu.JFD4U, Aradu.JFW6W,
Aradu.JG217, Aradu.JG252, Aradu.JG7ZE, Aradu.JGB92, Aradu.JGE04, Aradu.JGN02, Aradu.JI62L, Aradu.JIJ4V, Aradu.JJ61J, Aradu.JK552, Aradu.JK8QK, Aradu.JKK2A, Aradu.JL69F, Aradu.JL9XL, Aradu.JLY8Q, Aradu.JM2ND, Aradu.JMB87, Aradu.JMQ30, Aradu.JNB9C, Aradu.JP437, Aradu.JPM40, Aradu.JQ0J4, Aradu.JQL2M, Aradu.JR6BU, Aradu.JR8JR,
Aradu.JRF1D, Aradu.JRI85, Aradu.JRY4D, Aradu.JT88V, Aradu.JV7UN, Aradu.JV7UU, Aradu.JV9XM, Aradu.JWJ1D, Aradu.JY8WG, Aradu.JZI09, Aradu.JZT16, Aradu.K0FB0, Aradu.K14NU, Aradu.K1ND2, Aradu.K1NNB, Aradu.K1NNF, Aradu.K1T21, Aradu.K21KE, Aradu.K23U3, Aradu.K2DQ9, Aradu.K2K8G, Aradu.K2LPH, Aradu.K377L, Aradu.K3K44, Aradu.K3L23,
Aradu.K41I0, Aradu.K50UT, Aradu.K5WF1, Aradu.K5WSC, Aradu.K5XZD, Aradu.K6SHY, Aradu.K7AFI, Aradu.K7CLQ, Aradu.K7WG6, Aradu.K7Z0H, Aradu.K81IQ, Aradu.K8DA4, Aradu.K8DY2, Aradu.K8K3S, Aradu.K8LBG, Aradu.K8QZY, Aradu.K8UA0, Aradu.K9CB7, Aradu.K9JBW, Aradu.K9R11, Aradu.K9UV7, Aradu.K9V5E, Aradu.KB20D, Aradu.KC7XQ, Aradu.KD4Z4,
Aradu.KD9C1, Aradu.KE7FI, Aradu.KF4AD, Aradu.KF5SH, Aradu.KG1V7, Aradu.KGX8R, Aradu.KH0LN, Aradu.KH3XD, Aradu.KI3D9, Aradu.KJF13, Aradu.KL6IG, Aradu.KN04R, Aradu.KNH52, Aradu.KPZ9S, Aradu.KR2M4, Aradu.KS2FL, Aradu.KS3VF, Aradu.KT7QC, Aradu.KTD39, Aradu.KTQ4K, Aradu.KTW5G, Aradu.KU2K2, Aradu.KUT09, Aradu.KV4ZB, Aradu.KV96E,
Aradu.KVT1I, Aradu.KVX0Z, Aradu.KY5U8, Aradu.KZ9IF, Aradu.L0ZRS, Aradu.L1KP9, Aradu.L1M1M, Aradu.L2DEN, Aradu.L2RSA, Aradu.L2YMF, Aradu.L2Z5D, Aradu.L3GA1, Aradu.L3K73, Aradu.L3U1N, Aradu.L47B6, Aradu.L4D0H, Aradu.L50L9, Aradu.L51MW, Aradu.L52D5, Aradu.L5GD0, Aradu.L5KF2, Aradu.L5NBY, Aradu.L5QU2, Aradu.L5WLB, Aradu.L5Z6S,
Aradu.L6IIL, Aradu.L74C6, Aradu.L7IZH, Aradu.L7SUI, Aradu.L8WG9, Aradu.L9AIZ, Aradu.LA151, Aradu.LAA50, Aradu.LBT1F, Aradu.LCM2D, Aradu.LCZ1F, Aradu.LD7BF, Aradu.LE082, Aradu.LF0Z4, Aradu.LF4SZ, Aradu.LG1XI, Aradu.LG4RX, Aradu.LG8GZ, Aradu.LGZ89, Aradu.LJI6C, Aradu.LJX5U, Aradu.LKE8H, Aradu.LL2CP, Aradu.LL82A, Aradu.LLG7Z,
Aradu.LM0V3, Aradu.LM1DV, Aradu.LMD93, Aradu.LME5U, Aradu.LN9ZS, Aradu.LP36N, Aradu.LQ6C6, Aradu.LQK8F, Aradu.LQT70, Aradu.LRS2W, Aradu.LS42S, Aradu.LS7JU, Aradu.LT240, Aradu.LTA3C, Aradu.LV8K4, Aradu.LVF07, Aradu.LVP8M, Aradu.LWU2M, Aradu.LX8X9, Aradu.LY9Z0, Aradu.LYL2P, Aradu.M06IW, Aradu.M07LR, Aradu.M0E3H, Aradu.M0KHJ,
Aradu.M0WLK, Aradu.M1BLH, Aradu.M1DF2, Aradu.M1SM6, Aradu.M2I8I, Aradu.M2IMN, Aradu.M2KYK, Aradu.M34CM, Aradu.M35ZU, Aradu.M3E53, Aradu.M3IBW, Aradu.M4KBY, Aradu.M4LWP, Aradu.M4V5T, Aradu.M530F, Aradu.M59E5, Aradu.M5XB9, Aradu.M6LYV, Aradu.M6SI2, Aradu.M713F, Aradu.M75UK, Aradu.M7FKM, Aradu.M7IKT, Aradu.M7IZD, Aradu.M7YQW,
Aradu.M853L, Aradu.M8B8F, Aradu.M8FIQ, Aradu.M8PFR, Aradu.M953W, Aradu.M9QM1, Aradu.MCI5M, Aradu.MCK4G, Aradu.MD214, Aradu.MF9WN, Aradu.MFG61, Aradu.MHM2N, Aradu.MJ4VL, Aradu.MJ872, Aradu.MJW1C, Aradu.MK8Z3, Aradu.ML40F, Aradu.ML6MA, Aradu.ML8C8, Aradu.MM9KG, Aradu.MN06G, Aradu.MN4MZ, Aradu.MN7KS, Aradu.MNY25, Aradu.MP2DM,
Aradu.MPF4N, Aradu.MS2JZ, Aradu.MS3TK, Aradu.MS6GN, Aradu.MSF8H, Aradu.MU3NS, Aradu.MVE3X, Aradu.MVF8Z, Aradu.MVH94, Aradu.MW6JM, Aradu.MX2L0, Aradu.MXV1S, Aradu.MZ55S, Aradu.N0271, Aradu.N07VG, Aradu.N0B1Y, Aradu.N1NH0, Aradu.N1NLT, Aradu.N1VYM, Aradu.N2D1U, Aradu.N2WYB, Aradu.N3W47, Aradu.N4IR4, Aradu.N5DK2, Aradu.N5GDJ,
Aradu.N5UYC, Aradu.N6G42, Aradu.N6L0W, Aradu.N79JZ, Aradu.N7C0U, Aradu.N7LX6, Aradu.N7M2I, Aradu.N9ZS9, Aradu.NA38G, Aradu.NA9YP, Aradu.NAJ8T, Aradu.NB0W9, Aradu.NBA3F, Aradu.NC1XP, Aradu.ND5YL, Aradu.NDR67, Aradu.NG5IQ, Aradu.NG7DJ, Aradu.NHB6E, Aradu.NHH8I, Aradu.NI3IK, Aradu.NL964, Aradu.NP1XI, Aradu.NP7F1, Aradu.NQ3D2,
Aradu.NQ8T0, Aradu.NSL0R, Aradu.NT68M, Aradu.NTD67, Aradu.NU8V3, Aradu.NVB9V, Aradu.NVN7I, Aradu.NVP1F, Aradu.NVV3E, Aradu.NXF12, Aradu.NZ3L5, Aradu.P00A1, Aradu.P0XL9, Aradu.P1KDA, Aradu.P2ENM, Aradu.P2MN3, Aradu.P391D, Aradu.P3CPL, Aradu.P432A, Aradu.P477D, Aradu.P49PE, Aradu.P4HDF, Aradu.P4SNG, Aradu.P51B9, Aradu.P53X1,
Aradu.P56I7, Aradu.P5YE4, Aradu.P6GL4, Aradu.P6Q4D, Aradu.P6UBG, Aradu.P759U, Aradu.P7XGK, Aradu.P86W5, Aradu.P8DJL, Aradu.P8M1S, Aradu.P8N7B, Aradu.P8WSM, Aradu.P92VH, Aradu.P9IHD, Aradu.PC4II, Aradu.PCZ19, Aradu.PD37S, Aradu.PD509, Aradu.PEG2Q, Aradu.PF1K2, Aradu.PG6LA, Aradu.PGH8Z, Aradu.PHB5M, Aradu.PHU5I, Aradu.PI5KV,
Aradu.PJ07U, Aradu.PJ1DH, Aradu.PK363, Aradu.PM2HU, Aradu.PM3B0, Aradu.PQ1HL, Aradu.PQ40P, Aradu.PQ9B4, Aradu.PS0E5, Aradu.PS89J, Aradu.PSR3T, Aradu.PT44X, Aradu.PT6YJ, Aradu.PT9ZG, Aradu.PUZ74, Aradu.PV4QE, Aradu.PVH6K, Aradu.PW52Q, Aradu.PX1XB, Aradu.PX3ED, Aradu.PXH87, Aradu.PZ2KX, Aradu.PZ2PD, Aradu.PZ2UH, Aradu.PZ5G0,
Aradu.Q06S0, Aradu.Q0CSK, Aradu.Q0D8B, Aradu.Q0GRU, Aradu.Q0H7N, Aradu.Q2I1J, Aradu.Q2K0Y, Aradu.Q3TNY, Aradu.Q3XX4, Aradu.Q4MH0, Aradu.Q4WJH, Aradu.Q4Y5D, Aradu.Q53WI, Aradu.Q6DNK, Aradu.Q6SJ9, Aradu.Q74TI, Aradu.Q7508, Aradu.Q8EHG, Aradu.Q8Q5Z, Aradu.QA0WA, Aradu.QAV8U, Aradu.QAZ4U, Aradu.QDL4E, Aradu.QE1YJ, Aradu.QE2M1,
Aradu.QE3CA, Aradu.QF2QL, Aradu.QF5KN, Aradu.QF91Q, Aradu.QH7UZ, Aradu.QHA6Y, Aradu.QI99C, Aradu.QIL50, Aradu.QIZ46, Aradu.QJ5MK, Aradu.QK1Y7, Aradu.QKY9N, Aradu.QL41Y, Aradu.QNE8S, Aradu.QP9WR, Aradu.QPT82, Aradu.QQ9LA, Aradu.QR3BW, Aradu.QR3I5, Aradu.QR44H, Aradu.QR8IL, Aradu.QS77F, Aradu.QSH92, Aradu.QU3D9, Aradu.QU7BE,
Aradu.QUC0Y, Aradu.QVD5S, Aradu.QW806, Aradu.QWP4U, Aradu.QXQ40, Aradu.QYF40, Aradu.R082J, Aradu.R0TCR, Aradu.R1862, Aradu.R1JFH, Aradu.R1Y6W, Aradu.R1YCF, Aradu.R24NX, Aradu.R27T4, Aradu.R2E4D, Aradu.R3DJ0, Aradu.R3T9A, Aradu.R4H3N, Aradu.R4JE4, Aradu.R4MYV, Aradu.R4T8V, Aradu.R57KJ, Aradu.R5NW6, Aradu.R5U69, Aradu.R5YE9,
Aradu.R61PZ, Aradu.R6RRG, Aradu.R75XI, Aradu.R77UT, Aradu.R7JCU, Aradu.R7LNQ, Aradu.R7XKT, Aradu.R8A6M, Aradu.R8B4M, Aradu.R8T8C, Aradu.R8WJY, Aradu.R95HC, Aradu.R9F07, Aradu.R9LPU, Aradu.R9TU5, Aradu.R9Y5X, Aradu.R9YEA, Aradu.RA9CS, Aradu.RAJ1T, Aradu.RB14Z, Aradu.RBQ3X, Aradu.RC2C1, Aradu.RCK6Q, Aradu.RD9HF, Aradu.RDF0H,
Aradu.RDI6I, Aradu.RDW4B, Aradu.RG6F7, Aradu.RG76L, Aradu.RGQ53, Aradu.RHC1G, Aradu.RI2HJ, Aradu.RKM5L, Aradu.RM2JI, Aradu.RM381, Aradu.RM7DE, Aradu.RN0VD, Aradu.RN1PL, Aradu.RP1BS, Aradu.RQ0GF, Aradu.RQ3SQ, Aradu.RQ4IV, Aradu.RQ5UT, Aradu.RQH3E, Aradu.RT35T, Aradu.RT3AL, Aradu.RUD50, Aradu.RVF1V, Aradu.RW5KN, Aradu.RW91L,
Aradu.RWE30, Aradu.RXK4E, Aradu.RXW02, Aradu.RY6N7, Aradu.RY9LY, Aradu.RYN4L, Aradu.RZ8EC, Aradu.RZZ3B, Aradu.S00QT, Aradu.S056J, Aradu.S05DT, Aradu.S0ASS, Aradu.S0NB1, Aradu.S0RR4, Aradu.S1FS5, Aradu.S1HAS, Aradu.S1HRU, Aradu.S1SNW, Aradu.S2B7N, Aradu.S2VPA, Aradu.S3GXY, Aradu.S3MQ8, Aradu.S3W1A, Aradu.S45P6, Aradu.S4KSA,
Aradu.S4LWP, Aradu.S4ZLR, Aradu.S50GT, Aradu.S59LW, Aradu.S5DK0, Aradu.S5MKY, Aradu.S69YP, Aradu.S7JJM, Aradu.S7P2G, Aradu.S8151, Aradu.S8QXC, Aradu.S8Y3J, Aradu.S93F6, Aradu.S9MLV, Aradu.S9QGV, Aradu.S9SP0, Aradu.S9TS8, Aradu.S9XBY, Aradu.SAQ03, Aradu.SBU2D, Aradu.SCK30, Aradu.SCT5J, Aradu.SDN84, Aradu.SE3WE, Aradu.SE6Q0,
Aradu.SEI0N, Aradu.SEJ3V, Aradu.SEX39, Aradu.SF9ZV, Aradu.SG5CY, Aradu.SG94C, Aradu.SH7EL, Aradu.SI6KD, Aradu.SJ15T, Aradu.SJ3NX, Aradu.SK9II, Aradu.SKS95, Aradu.SKU80, Aradu.SM8ND, Aradu.SNU9L, Aradu.SP6QR, Aradu.SQH0A, Aradu.SR17F, Aradu.STB9F, Aradu.SUN9W, Aradu.T02A4, Aradu.T0KE9, Aradu.T0YE8, Aradu.T0Z7E, Aradu.T12XR,
Aradu.T12YG, Aradu.T143I, Aradu.T1LQ1, Aradu.T1Q4B, Aradu.T1SI4, Aradu.T2TSL, Aradu.T2VBJ, Aradu.T31A3, Aradu.T3SJB, Aradu.T44F2, Aradu.T44NR, Aradu.T4STL, Aradu.T4V6Q, Aradu.T4VLF, Aradu.T5EWH, Aradu.T5UQE, Aradu.T63JX, Aradu.T65CT, Aradu.T66QJ, Aradu.T6J2Q, Aradu.T78JL, Aradu.T7BAA, Aradu.T7UUH, Aradu.T8B3G, Aradu.T8L1U,
Aradu.T8QJB, Aradu.T8RKE, Aradu.TA4YU, Aradu.TA7RE, Aradu.TBT3N, Aradu.TDU0W, Aradu.TDW2C, Aradu.TE2EA, Aradu.TEB9B, Aradu.TEL0Q, Aradu.TF1N7, Aradu.TF3BS, Aradu.TF48T, Aradu.TG268, Aradu.TG3XC, Aradu.TH902, Aradu.TI2TK, Aradu.TJ219, Aradu.TJ28C, Aradu.TJ4XU, Aradu.TJ7VE, Aradu.TJB6E, Aradu.TJU5D, Aradu.TL21H, Aradu.TMD79,
Aradu.TMI5W, Aradu.TP87H, Aradu.TP9N6, Aradu.TRE4K, Aradu.TS7UQ, Aradu.TSJ2P, Aradu.TSW1P, Aradu.TTL6H, Aradu.TV03P, Aradu.TVK0N, Aradu.TW3FF, Aradu.TWC9B, Aradu.TY2KJ, Aradu.TY8DJ, Aradu.TYG98, Aradu.TZ6F8, Aradu.TZG12, Aradu.U00EF, Aradu.U0FIP, Aradu.U0WRW, Aradu.U14K2, Aradu.U16MC, Aradu.U1ATD, Aradu.U1BKP, Aradu.U1JXN,
Aradu.U1RKX, Aradu.U1S9C, Aradu.U2VK3, Aradu.U34RJ, Aradu.U3UVH, Aradu.U405F, Aradu.U41C8, Aradu.U4SQQ, Aradu.U59TX, Aradu.U5F9L, Aradu.U5NU2, Aradu.U5Z1W, Aradu.U61F3, Aradu.U68KB, Aradu.U69NZ, Aradu.U6LTE, Aradu.U6TH3, Aradu.U6WKW, Aradu.U70TW, Aradu.U795Q, Aradu.U7FRB, Aradu.U7W18, Aradu.U838H, Aradu.U84HU, Aradu.U8ALB,
Aradu.U8M4U, Aradu.U8VVP, Aradu.U8ZE7, Aradu.U974Q, Aradu.U97SP, Aradu.U99RK, Aradu.U9DZ8, Aradu.U9EHP, Aradu.U9WH5, Aradu.UA393, Aradu.UA4SA, Aradu.UD1B0, Aradu.UD5RI, Aradu.UD6ZQ, Aradu.UDE5G, Aradu.UE7BN, Aradu.UE7HS, Aradu.UEG62, Aradu.UF1FY, Aradu.UHQ4T, Aradu.UHZ7Q, Aradu.UI4ND, Aradu.UI4QX, Aradu.UJ3AM, Aradu.UJ5WJ,
Aradu.UJ6A5, Aradu.UM810, Aradu.UP9E4, Aradu.UPE5A, Aradu.UPS4N, Aradu.UR3ZE, Aradu.USH95, Aradu.USI0I, Aradu.UX16S, Aradu.UX37F, Aradu.UX5R5, Aradu.UX62G, Aradu.UXI37, Aradu.UXT01, Aradu.UY4FN, Aradu.UY4HG, Aradu.UYV6Z, Aradu.V02P7, Aradu.V04BX, Aradu.V04CP, Aradu.V0B1P, Aradu.V0CGL, Aradu.V0IFJ, Aradu.V0N0W, Aradu.V12MU,
Aradu.V1JTR, Aradu.V1SVR, Aradu.V2059, Aradu.V20DR, Aradu.V2IK2, Aradu.V2X4P, Aradu.V2Z3J, Aradu.V34QS, Aradu.V3GCE, Aradu.V3HYN, Aradu.V3P1V, Aradu.V43LA, Aradu.V45SG, Aradu.V4FSK, Aradu.V4TP7, Aradu.V5DSP, Aradu.V68II, Aradu.V6XRB, Aradu.V6ZNL, Aradu.V71SK, Aradu.V74N3, Aradu.V78LT, Aradu.V7B43, Aradu.V7CSH, Aradu.V7KHD,
Aradu.V7R7T, Aradu.V7S7S, Aradu.V824B, Aradu.V8FCP, Aradu.V8TYV, Aradu.V94FJ, Aradu.V9DL7, Aradu.V9RN1, Aradu.V9RYQ, Aradu.VA1N9, Aradu.VA4GN, Aradu.VB21H, Aradu.VBF8K, Aradu.VDA9L, Aradu.VDI9P, Aradu.VE1VE, Aradu.VEI62, Aradu.VFI50, Aradu.VG3CJ, Aradu.VGM0B, Aradu.VI444, Aradu.VK692, Aradu.VK9S0, Aradu.VL6PJ, Aradu.VM94P,
Aradu.VN7RI, Aradu.VN9B9, Aradu.VNK2F, Aradu.VPK4L, Aradu.VQ7P3, Aradu.VQQ02, Aradu.VRG8M, Aradu.VS58R, Aradu.VV48V, Aradu.VV7BP, Aradu.VW946, Aradu.VWV0Y, Aradu.VX49E, Aradu.VXF1K, Aradu.VXN08, Aradu.VXS15, Aradu.VZ4PC, Aradu.VZ6ML, Aradu.VZQ8X, Aradu.W013I, Aradu.W0ILV, Aradu.W0LNB, Aradu.W1AGE, Aradu.W1QP0, Aradu.W1XFV,
Aradu.W2RXK, Aradu.W367S, Aradu.W3GLH, Aradu.W3H15, Aradu.W3NUX, Aradu.W3UAF, Aradu.W3VVK, Aradu.W4N8R, Aradu.W4R41, Aradu.W4S0X, Aradu.W51SD, Aradu.W56IJ, Aradu.W58GD, Aradu.W5UNH, Aradu.W69K1, Aradu.W6LGE, Aradu.W6YW9, Aradu.W7ARC, Aradu.W7BC3, Aradu.W7CFY, Aradu.W7GUV, Aradu.W82T2, Aradu.W8DHG, Aradu.W8HS4, Aradu.W9CXN,
Aradu.W9NWV, Aradu.W9VU7, Aradu.WAM0A, Aradu.WB15T, Aradu.WB4HU, Aradu.WB7Y4, Aradu.WBJ0E, Aradu.WCX40, Aradu.WE8ED, Aradu.WF6VN, Aradu.WF9M3, Aradu.WFL8Z, Aradu.WGT75, Aradu.WI3S7, Aradu.WJ709, Aradu.WKA92, Aradu.WLD4B, Aradu.WLS5Y, Aradu.WM3WA, Aradu.WM3XW, Aradu.WMI1L, Aradu.WN549, Aradu.WN7KB, Aradu.WPE6M, Aradu.WQ43K,
Aradu.WQ4BK, Aradu.WQH06, Aradu.WR0QN, Aradu.WRK9I, Aradu.WSK5V, Aradu.WU1IB, Aradu.WU1XZ, Aradu.WUA9I, Aradu.WUH7T, Aradu.WUS96, Aradu.WV1M1, Aradu.WVF2I, Aradu.WVF97, Aradu.WW65Q, Aradu.WW6MG, Aradu.WXM55, Aradu.WYH7P, Aradu.WYP5T, Aradu.WZ2NF, Aradu.WZQ8L, Aradu.X0U23, Aradu.X0VE4, Aradu.X18JC, Aradu.X1PQU, Aradu.X32YA,
Aradu.X3BQD, Aradu.X3XXG, Aradu.X3ZVY, Aradu.X435I, Aradu.X47P5, Aradu.X4KHC, Aradu.X4Z63, Aradu.X5630, Aradu.X5BAW, Aradu.X5JEJ, Aradu.X5SR9, Aradu.X6L73, Aradu.X6XVS, Aradu.X70LE, Aradu.X74QT, Aradu.X7DKB, Aradu.X7FM8, Aradu.X7WGL, Aradu.X88X0, Aradu.X8MF9, Aradu.X8R8H, Aradu.X8TIY, Aradu.X91C4, Aradu.X9KQ5, Aradu.X9U68,
Aradu.X9ZB3, Aradu.XAX6Y, Aradu.XBC50, Aradu.XC9IS, Aradu.XD1PV, Aradu.XD7EH, Aradu.XE2QL, Aradu.XE42X, Aradu.XES29, Aradu.XF0PF, Aradu.XI02L, Aradu.XIY30, Aradu.XJ48N, Aradu.XK5C3, Aradu.XL1KG, Aradu.XL9EY, Aradu.XLR8N, Aradu.XM1M6, Aradu.XM9I6, Aradu.XME24, Aradu.XN3YF, Aradu.XN88F, Aradu.XQ2MB, Aradu.XR3BY, Aradu.XRP92,
Aradu.XS31R, Aradu.XSL6S, Aradu.XSM0T, Aradu.XSV74, Aradu.XTN52, Aradu.XUN74, Aradu.XVZ5G, Aradu.XW987, Aradu.XX9XI, Aradu.XZ71Q, Aradu.XZB34, Aradu.XZP9V, Aradu.Y0C2I, Aradu.Y0KDG, Aradu.Y0P95, Aradu.Y2Y19, Aradu.Y341U, Aradu.Y3MLP, Aradu.Y43LN, Aradu.Y5GQ8, Aradu.Y5XW5, Aradu.Y62C6, Aradu.Y6FFI, Aradu.Y6NA4, Aradu.Y7AUY,
Aradu.Y7NUP, Aradu.Y7SIX, Aradu.Y85YF, Aradu.Y876Y, Aradu.Y8BJ8, Aradu.Y8D6L, Aradu.Y8MST, Aradu.Y8PPD, Aradu.Y8XMT, Aradu.Y9ZFI, Aradu.YA43U, Aradu.YAX06, Aradu.YB4G0, Aradu.YB8YP, Aradu.YB9HI, Aradu.YC338, Aradu.YC3GJ, Aradu.YC3RY, Aradu.YC9R6, Aradu.YCK5T, Aradu.YD7VI, Aradu.YDY51, Aradu.YE9WX, Aradu.YF3HA, Aradu.YFC0U,
Aradu.YH03P, Aradu.YH2WE, Aradu.YI73Y, Aradu.YIV0C, Aradu.YJ9R6, Aradu.YL9UH, Aradu.YM4KE, Aradu.YMZ5A, Aradu.YN59Q, Aradu.YNN2E, Aradu.YNP6V, Aradu.YQ24Z, Aradu.YQG3K, Aradu.YR762, Aradu.YRE5K, Aradu.YRY37, Aradu.YSG0U, Aradu.YSK4E, Aradu.YSV0A, Aradu.YTQ00, Aradu.YU7XM, Aradu.YUA91, Aradu.YW1KQ, Aradu.YXS2M, Aradu.YY4G2,
Aradu.YYS4H, Aradu.YZ4F8, Aradu.YZ7HA, Aradu.YZA37, Aradu.Z030H, Aradu.Z0DJ4, Aradu.Z0H3H, Aradu.Z0VUN, Aradu.Z156R, Aradu.Z197N, Aradu.Z1BP5, Aradu.Z1H9W, Aradu.Z1JMD, Aradu.Z1W3W, Aradu.Z21S2, Aradu.Z2H09, Aradu.Z33EL, Aradu.Z3NVH, Aradu.Z4AN4, Aradu.Z4D1I, Aradu.Z4QRS, Aradu.Z4X2N, Aradu.Z59DI, Aradu.Z5F79, Aradu.Z5G5W,
Aradu.Z5U9X, Aradu.Z5Y8Q, Aradu.Z65EX, Aradu.Z75EP, Aradu.Z7QSK, Aradu.Z7Y39, Aradu.Z85AW, Aradu.Z87JB, Aradu.Z9I5U, Aradu.Z9QXU, Aradu.ZB12F, Aradu.ZCK34, Aradu.ZCT9N, Aradu.ZE0ZY, Aradu.ZE3IA, Aradu.ZE58H, Aradu.ZEL69, Aradu.ZF1LK, Aradu.ZF5BJ, Aradu.ZF8RR, Aradu.ZF93E, Aradu.ZFB7W, Aradu.ZG4JR, Aradu.ZG6JN, Aradu.ZGN4F,
Aradu.ZGR3J, Aradu.ZHN7X, Aradu.ZI52D, Aradu.ZI9AT, Aradu.ZJ3UT, Aradu.ZJ4KX, Aradu.ZJT5U, Aradu.ZJZ3Y, Aradu.ZL63R, Aradu.ZM93S, Aradu.ZML6B, Aradu.ZP1E0, Aradu.ZP4JC, Aradu.ZQ118, Aradu.ZQE1L, Aradu.ZQY04, Aradu.ZR9UI, Aradu.ZRM2P, Aradu.ZS4C4, Aradu.ZT0IB, Aradu.ZTB0Y, Aradu.ZU6K4, Aradu.ZUG9I, Aradu.ZUH0W, Aradu.ZWS6L,
Aradu.ZX42L, Aradu.ZY0AI, Aradu.ZYM67, Aradu.ZYN4B, Aradu.ZYU9N, Aradu.ZYW5P, Aradu.ZZ215
